One subsystem of EMBL GEMs Hydrogenophaga palleronii NBRC 102513, a genome-scale metabolic model of Hydrogenophaga palleronii NBRC 102513: 31 reactions and 21 genes.
The model file names no subsystems; reactions are grouped by the subsystem or pathway that their identifiers have in BiGG, VMH, KEGG or MetaCyc, so a group may be only a fragment of its pathway.

1. Murein D,D-endopeptidase (murein5px4p) (periplasm)
   H2O + Two disacharide linked murein units, pentapeptide crosslinked tetrapeptide (A2pm->D-ala) (middle of chain) => Two linked disacharide pentapeptide and tetrapeptide murein units (uncrosslinked, middle of chain)  (periplasm)
   Genes: WP_066265968.1 or WP_066272640.1

2. Murein D,D-endopeptidase (murein4px4px4p) (periplasm)
   H2O + Three disacharide linked murein units (tetrapeptide crosslinked tetrapeptide (A2pm->D-ala) & tetrapeptide corsslinked tetrapeptide (A2pm->D-ala)) (middle of chain) => Three disacharide linked murein units (tetrapeptide crosslinked tetrapeptide (A2pm->D-ala), one uncrosslinked tetrapaptide) (middle of chain)  (periplasm)
   Genes: WP_066265968.1 or WP_066272640.1

3. Murein lytic transglycosylase (murein4px4p4p) (periplasm)
   Three disacharide linked murein units (tetrapeptide crosslinked tetrapeptide (A2pm->D-ala), one uncrosslinked tetrapaptide) (middle of chain) => N-Acetyl-D-glucosamine(anhydrous)N-Acetylmuramyl-tetrapeptide + Two disacharide linked murein units, tetrapeptide corsslinked tetrapeptide (A2pm->D-ala) (middle of chain)  (periplasm)
   Genes: WP_066268309.1 or WP_066268771.1 or WP_066268894.1 or WP_066270961.1 or WP_084360390.1 or WP_084360728.1

4. N-Acetyl-D-glucosamine(anhydrous)N-Acetylmuramyl-tetrapeptide amidase (periplasm)
   N-Acetyl-D-glucosamine(anhydrous)N-Acetylmuramyl-tetrapeptide + H2O => L-alanine-D-glutamate-meso-2,6-diaminoheptanedioate-D-alanine + N-Acetyl-D-glucosamine(anhydrous)N-Acetylmuramic acid  (periplasm)
   Genes: WP_066270520.1

5. Tetrapeptide L,D-carboxypeptidase (periplasm)
   L-alanine-D-glutamate-meso-2,6-diaminoheptanedioate-D-alanine + H2O => L-alanine-D-glutamate-meso-2,6-diaminoheptanedioate + D-Alanine  (periplasm)

6. Tripeptide (LalaDgluMdap) transport via ABC system (periplasm)
   ATP [cytosol] + H2O [cytosol] + L-alanine-D-glutamate-meso-2,6-diaminoheptanedioate [periplasm] => L-alanine-D-glutamate-meso-2,6-diaminoheptanedioate [cytosol] + ADP [cytosol] + H+ [cytosol] + Phosphate [cytosol]

7. UDP-N-acetylmuramate:L-alanyl-gamma-D-glutamyl-meso-diaminopimelate ligase
   L-alanine-D-glutamate-meso-2,6-diaminoheptanedioate + ATP + UDP-N-acetylmuramate => ADP + H+ + Phosphate + UDP-N-acetylmuramoyl-L-alanyl-D-gamma-glutamyl-meso-2,6-diaminopimelate  (cytosol)
   Genes: WP_066266958.1

8. GlcNAc-anhMurNAc transport in via proton symport (periplasm)
   N-Acetyl-D-glucosamine(anhydrous)N-Acetylmuramic acid [periplasm] + H+ [periplasm] => N-Acetyl-D-glucosamine(anhydrous)N-Acetylmuramic acid [cytosol] + H+ [cytosol]
   Genes: WP_066269239.1

9. N-Acetyl-D-glucosamine(anhydrous)N-Acetylmuramyl beta -1,4-N-acetylglucosaminidase
   N-Acetyl-D-glucosamine(anhydrous)N-Acetylmuramic acid + H2O => N-Acetyl-D-glucosamine + 1,6-anhydrous-N-Acetylmuramate  (cytosol)
   Genes: WP_066269483.1

10. N-acetylglucosamine kinase, EC 2.7.1.59
   N-Acetyl-D-glucosamine + ATP => N-Acetyl-D-glucosamine 6-phosphate + ADP + H+  (cytosol)

11. 1,6-anhydrous-N-Acetylmuramate kinase
   1,6-anhydrous-N-Acetylmuramate + ATP + H2O => N-acetylmuramate 6-phosphate + ADP + H+  (cytosol)

12. GlcNAc-anhMurNAc tetrapeptide transport in via proton symport (periplasm)
   N-Acetyl-D-glucosamine(anhydrous)N-Acetylmuramyl-tetrapeptide [periplasm] + H+ [periplasm] => N-Acetyl-D-glucosamine(anhydrous)N-Acetylmuramyl-tetrapeptide [cytosol] + H+ [cytosol]
   Genes: WP_066269239.1

13. N-Acetyl-D-glucosamine(anhydrous)N-Acetylmuramyl-tetrapeptide amidase
   N-Acetyl-D-glucosamine(anhydrous)N-Acetylmuramyl-tetrapeptide + H2O => L-alanine-D-glutamate-meso-2,6-diaminoheptanedioate-D-alanine + N-Acetyl-D-glucosamine(anhydrous)N-Acetylmuramic acid  (cytosol)
   Genes: WP_066266926.1

14. Tetrapeptide L,D-carboxypeptidase
   L-alanine-D-glutamate-meso-2,6-diaminoheptanedioate-D-alanine + H2O => L-alanine-D-glutamate-meso-2,6-diaminoheptanedioate + D-Alanine  (cytosol)
   Genes: WP_066265730.1

15. UDP-N-acetylmuramate:L-alanyl-gamma-D-glutamyl-meso-diaminopimelate-D-alanine ligase
   L-alanine-D-glutamate-meso-2,6-diaminoheptanedioate-D-alanine + ATP + UDP-N-acetylmuramate => ADP + H+ + Phosphate + UDP-N-acetylmuramoyl-L-alanyl-D-gamma-glutamyl-meso-2,6-diaminopimelate-D-alanine  (cytosol)
   Genes: WP_066266958.1

16. UDP-N-acetylmuramoyl-L-alanyl-D-gamma-glutamyl-meso-2,6-diaminopimelate-D-alanine L,D-carboxypeptidase
   H2O + UDP-N-acetylmuramoyl-L-alanyl-D-gamma-glutamyl-meso-2,6-diaminopimelate-D-alanine => D-Alanine + UDP-N-acetylmuramoyl-L-alanyl-D-gamma-glutamyl-meso-2,6-diaminopimelate  (cytosol)
   Genes: WP_066265730.1

17. N-Acetyl-D-glucosamine(anhydrous)N-Acetylmuramyl-tetrapeptide L,D-carboxypeptidase
   N-Acetyl-D-glucosamine(anhydrous)N-Acetylmuramyl-tetrapeptide + H2O => D-Alanine + N-Acetyl-D-glucosamine(anhydrous)N-Acetylmuramyl-tripeptide  (cytosol)
   Genes: WP_066265730.1

18. N-Acetyl-D-glucosamine(anhydrous)N-Acetylmuramyl-tripeptide amidase
   N-Acetyl-D-glucosamine(anhydrous)N-Acetylmuramyl-tripeptide + H2O => L-alanine-D-glutamate-meso-2,6-diaminoheptanedioate + N-Acetyl-D-glucosamine(anhydrous)N-Acetylmuramic acid  (cytosol)
   Genes: WP_066266926.1

19. N-Acetyl-D-glucosamine(anhydrous)N-Acetylmuramyl-tripeptide beta -1,4-N-acetylglucosaminidase
   N-Acetyl-D-glucosamine(anhydrous)N-Acetylmuramyl-tripeptide + H2O => N-Acetyl-D-glucosamine + 1,6-anhydrous-N-Acetylmuramyl-tripeptide  (cytosol)
   Genes: WP_066269483.1

20. Anhydrous-N-Acetylmuramyl-tripeptide amidase
   1,6-anhydrous-N-Acetylmuramyl-tripeptide + H2O => L-alanine-D-glutamate-meso-2,6-diaminoheptanedioate + 1,6-anhydrous-N-Acetylmuramate  (cytosol)
   Genes: WP_066266926.1

21. N-Acetyl-D-glucosamine(anhydrous)N-Acetylmuramyl-tetrapeptide beta -1,4-N-acetylglucosaminidase
   N-Acetyl-D-glucosamine(anhydrous)N-Acetylmuramyl-tetrapeptide + H2O => N-Acetyl-D-glucosamine + 1,6-anhydrous-N-Acetylmuramyl-tetrapeptide  (cytosol)
   Genes: WP_066269483.1

22. Anhydrous-N-Acetylmuramyl-tetrapeptide amidase
   1,6-anhydrous-N-Acetylmuramyl-tetrapeptide + H2O => L-alanine-D-glutamate-meso-2,6-diaminoheptanedioate-D-alanine + 1,6-anhydrous-N-Acetylmuramate  (cytosol)
   Genes: WP_066266926.1

23. Anhydrous-N-Acetylmuramyl-tetrapeptide L,D-carboxypeptidase
   1,6-anhydrous-N-Acetylmuramyl-tetrapeptide + H2O => D-Alanine + 1,6-anhydrous-N-Acetylmuramyl-tripeptide  (cytosol)
   Genes: WP_066265730.1

24. Murein D,D-endopeptidase (murein4px4p) (periplasm)
   H2O + Two disacharide linked murein units, tetrapeptide corsslinked tetrapeptide (A2pm->D-ala) (middle of chain) => Two linked disacharide tetrapeptide murein units (uncrosslinked, middle of chain)  (periplasm)
   Genes: WP_066265968.1 or WP_066272640.1

25. Murein lytic transglycosylase (murein4p4p) (periplasm)
   Two linked disacharide tetrapeptide murein units (uncrosslinked, middle of chain) => 2 N-Acetyl-D-glucosamine(anhydrous)N-Acetylmuramyl-tetrapeptide  (periplasm)
   Genes: WP_066268309.1 or WP_066268771.1 or WP_066268894.1 or WP_066270961.1 or WP_084360390.1 or WP_084360728.1

26. Murein L,D-endopeptidase (murein3px3p) (periplasm)
   H2O + Two disacharide linked murein units, tripeptide crosslinked tripeptide (A2pm->A2pm) (middle of chain) => Two linked disacharide tripeptide murein units (uncrosslinked, middle of chain)  (periplasm)
   Genes: WP_066268033.1 or WP_066268346.1 or WP_066269431.1 or WP_084360514.1 or WP_084360556.1 or WP_084360706.1 or WP_084360727.1

27. Murein lytic transglycosylase (murein3p3p) (periplasm)
   Two linked disacharide tripeptide murein units (uncrosslinked, middle of chain) => 2 N-Acetyl-D-glucosamine(anhydrous)N-Acetylmuramyl-tripeptide  (periplasm)
   Genes: WP_066268309.1 or WP_066268771.1 or WP_066268894.1 or WP_066270961.1 or WP_084360390.1 or WP_084360728.1

28. N-Acetyl-D-glucosamine(anhydrous)N-Acetylmuramyl-tripeptide amidase (periplasm)
   N-Acetyl-D-glucosamine(anhydrous)N-Acetylmuramyl-tripeptide + H2O => L-alanine-D-glutamate-meso-2,6-diaminoheptanedioate + N-Acetyl-D-glucosamine(anhydrous)N-Acetylmuramic acid  (periplasm)
   Genes: WP_066270520.1

29. GlcNAc-anhMurNAc tripeptide transport in via proton symport (periplasm)
   N-Acetyl-D-glucosamine(anhydrous)N-Acetylmuramyl-tripeptide [periplasm] + H+ [periplasm] => N-Acetyl-D-glucosamine(anhydrous)N-Acetylmuramyl-tripeptide [cytosol] + H+ [cytosol]
   Genes: WP_066269239.1

30. Murein L,D-endopeptidase (murein5px3p) (periplasm)
   H2O + Two disacharide linked murein units, pentapeptide corsslinked tripeptide (A2pm->A2pm) (middle of chain) => Two linked disacharide pentapeptide and tripeptide murein units (uncrosslinked, middle of chain)  (periplasm)
   Genes: WP_066268033.1 or WP_066268346.1 or WP_066269431.1 or WP_084360514.1 or WP_084360556.1 or WP_084360706.1 or WP_084360727.1

31. Murein lytic transglycosylase (murein4p3p) (periplasm)
   Two linked disacharide tetrapeptide and tripeptide murein units (uncrosslinked, middle of chain) => N-Acetyl-D-glucosamine(anhydrous)N-Acetylmuramyl-tripeptide + N-Acetyl-D-glucosamine(anhydrous)N-Acetylmuramyl-tetrapeptide  (periplasm)
   Genes: WP_066268309.1 or WP_066268771.1 or WP_066268894.1 or WP_066270961.1 or WP_084360390.1 or WP_084360728.1

Genes: WP_066265730.1, WP_066266926.1, WP_066270520.1, WP_066269483.1, WP_066269239.1, WP_066265968.1, WP_066272640.1, WP_066268033.1, WP_066268346.1, WP_066269431.1, WP_084360514.1, WP_084360556.1, WP_084360706.1, WP_084360727.1, WP_066268309.1, WP_066268771.1, WP_066268894.1, WP_066270961.1, WP_084360390.1, WP_084360728.1, WP_066266958.1

Subsystem: Murein Recycling